Organism: Hyphomonas pacifica. Proteins placed by automatic annotation (unreviewed entries).

Sub-pathway: acetoacetate and fumarate from L-phenylalanine
Step 1 of 6: phenylalanine 4-monooxygenase (EC 1.14.16.1). Genes: HY3_02020 (A0A062U1I5)
  (6R)-L-erythro-5,6,7,8-tetrahydrobiopterin + L-phenylalanine + O2 = (4aS,6R)-4a-hydroxy-L-erythro-5,6,7,8-tetrahydrobiopterin + L-tyrosine [RHEA:20273]

Pathway: L-phenylalanine degradation (amino-acid degradation) in Hyphomonas pacifica.
